Peptidoglycan biosynthesis in Halomonas lysinitropha

Class: Cell wall biogenesis. Proteins placed by automatic annotation (unreviewed entries).

Member: D-alanine--D-alanine ligase (EC 6.3.2.4). Genes: ddl (HALO32_02216, A0A5K1I6U5)
  2 D-alanine + ATP = D-alanyl-D-alanine + ADP + phosphate + H(+) [RHEA:11224]
Member: UDP-N-acetylmuramate dehydrogenase (EC 1.3.1.98). Genes: murB (HALO32_02323, A0A5K1I7R4)
  UDP-N-acetyl-alpha-D-muramate + NADP(+) = UDP-N-acetyl-3-O-(1-carboxyvinyl)-alpha-D-glucosamine + NADPH + H(+) [RHEA:12248]
Member: glutamate racemase (EC 5.1.1.3). Genes: murI (HALO32_03071, A0A5K1IBL2)
  L-glutamate = D-glutamate [RHEA:12813]
Member: UDP-N-acetylmuramoyl-L-alanine--D-glutamate ligase (EC 6.3.2.9). Genes: murD (HALO32_02212, A0A5K1I7F4)
  UDP-N-acetyl-alpha-D-muramoyl-L-alanine + D-glutamate + ATP = UDP-N-acetyl-alpha-D-muramoyl-L-alanyl-D-glutamate + ADP + phosphate + H(+) [RHEA:16429]
Member: UDP-N-acetylglucosamine 1-carboxyvinyltransferase (EC 2.5.1.7). Genes: murA (HALO32_02187, A0A5K1IAC3)
  phosphoenolpyruvate + UDP-N-acetyl-alpha-D-glucosamine = UDP-N-acetyl-3-O-(1-carboxyvinyl)-alpha-D-glucosamine + phosphate [RHEA:18681]
Member: UDP-N-acetylmuramate--L-alanine ligase (EC 6.3.2.8). Genes: murC (HALO32_02215, A0A5K1I891)
  UDP-N-acetyl-alpha-D-muramate + L-alanine + ATP = UDP-N-acetyl-alpha-D-muramoyl-L-alanine + ADP + phosphate + H(+) [RHEA:23372]
Member: UDP-N-acetylmuramoyl-L-alanyl-D-glutamate--2,6-diaminopimelate ligase (EC 6.3.2.13). Genes: murE (HALO32_02209, A0A5K1I398)
  UDP-N-acetyl-alpha-D-muramoyl-L-alanyl-D-glutamate + meso-2,6-diaminopimelate + ATP = UDP-N-acetyl-alpha-D-muramoyl-L-alanyl-gamma-D-glutamyl-meso-2,6-diaminopimelate + ADP + phosphate + H(+) [RHEA:23676]
Member: peptidoglycan glycosyltransferase (EC 2.4.99.28). Genes: mrdB (HALO32_03482, A0A5K1I6V7), ftsW (HALO32_02213, A0A5K1I7K1), mrcA (HALO32_01960, A0A5K1I7M5), pbpG (HALO32_01543, A0A5K1I8T7)
  [GlcNAc-(1->4)-Mur2Ac(oyl-L-Ala-gamma-D-Glu-L-Lys-D-Ala-D-Ala)](n)-di-trans,octa-cis-undecaprenyl diphosphate + beta-D-GlcNAc-(1->4)-Mur2Ac(oyl-L-Ala-gamma-D-Glu-L-Lys-D-Ala-D-Ala)-di-trans,octa-cis-undecaprenyl diphosphate = [GlcNAc-(1->4)-Mur2Ac(oyl-L-Ala-gamma-D-Glu-L-Lys-D-Ala-D-Ala)](n+1)-di-trans,octa-cis-undecaprenyl diphosphate + di-trans,octa-cis-undecaprenyl diphosphate + H(+) [RHEA:23708]
Member: UDP-N-acetylmuramoyl-tripeptide--D-alanyl-D-alanine ligase (EC 6.3.2.10). Genes: murF (HALO32_02210, A0A5K1I3W6)
  D-alanyl-D-alanine + UDP-N-acetyl-alpha-D-muramoyl-L-alanyl-gamma-D-glutamyl-meso-2,6-diaminopimelate + ATP = UDP-N-acetyl-alpha-D-muramoyl-L-alanyl-gamma-D-glutamyl-meso-2,6-diaminopimeloyl-D-alanyl-D-alanine + ADP + phosphate + H(+) [RHEA:28374]
Member: phospho-N-acetylmuramoyl-pentapeptide-transferase (EC 2.7.8.13). Genes: mraY (HALO32_02211, A0A5K1I3V4)
  UDP-N-acetyl-alpha-D-muramoyl-L-alanyl-gamma-D-glutamyl-meso-2,6-diaminopimeloyl-D-alanyl-D-alanine + di-trans,octa-cis-undecaprenyl phosphate = di-trans,octa-cis-undecaprenyl diphospho-N-acetyl-alpha-D-muramoyl-L-alanyl-D-glutamyl-meso-2,6-diaminopimeloyl-D-alanyl-D-alanine + UMP [RHEA:28386]
Member: undecaprenyldiphospho-muramoylpentapeptide beta-N-acetylglucosaminyltransferase (EC 2.4.1.227). Genes: murG (HALO32_02214, A0A5K1IBU0)
  di-trans,octa-cis-undecaprenyl diphospho-N-acetyl-alpha-D-muramoyl-L-alanyl-D-glutamyl-meso-2,6-diaminopimeloyl-D-alanyl-D-alanine + UDP-N-acetyl-alpha-D-glucosamine = di-trans,octa-cis-undecaprenyl diphospho-[N-acetyl-alpha-D-glucosaminyl-(1->4)]-N-acetyl-alpha-D-muramoyl-L-alanyl-D-glutamyl-meso-2,6-diaminopimeloyl-D-alanyl-D-alanine + UDP + H(+) [RHEA:31227]
Other members. Genes: murJ (HALO32_00664, A0A5K1I3T7), ycfS_1 (HALO32_02452, A0A5K1I4H5), HALO32_02758 (A0A5K1I5L9), spoVD (HALO32_03483, A0A5K1I7B9), ftsI (HALO32_02208, A0A5K1I7K2), HALO32_02293 (A0A5K1I7N8), dacC (HALO32_03479, A0A5K1I9N0), HALO32_03540 (A0A5K1I9S3), ycfS_2 (HALO32_03538, A0A5K1ICC4)
